N-acetylmuramate degradation in Xanthomarina spongicola

Class: Amino-sugar metabolism. Proteins placed by automatic annotation (unreviewed entries).

Member: N-acetylmuramic acid 6-phosphate etherase (EC 4.2.1.126). Genes: murQ (LX78_00816, A0A316DQN1)
  N-acetyl-D-muramate 6-phosphate + H2O = N-acetyl-D-glucosamine 6-phosphate + (R)-lactate [RHEA:26410]
